Pathway: Lysine biosynthesis - Paenibacillus swuensis
KEGG pathway pswu00300
Organism: Paenibacillus swuensis (Prokaryotes > Bacteria > Bacilli > Paenibacillus)
Derived from the reference map by orthology, which does not show that the pathway is active here.
Only part of this genome's gene assignments is listed here.
Class: Metabolism > Amino acid metabolism

Lysine biosynthesis, DAP aminotransferase pathway, aspartate => lysine (module M00527, complete in this genome)
1. L-Aspartate => 4-Phospho-L-aspartate. ATP + L-Aspartate <=> ADP + 4-Phospho-L-aspartate (R00480, EC 2.7.2.4). Catalysed by aspartate kinase: SY83_16320, SY83_19315.
2. 4-Phospho-L-aspartate => L-Aspartate 4-semialdehyde. L-Aspartate 4-semialdehyde + Orthophosphate + NADP+ <=> 4-Phospho-L-aspartate + NADPH + H+ (R02291, EC 1.2.1.11). Catalysed by aspartate-semialdehyde dehydrogenase: SY83_16315.
3. L-Aspartate 4-semialdehyde => (2S,4S)-4-Hydroxy-2,3,4,5-tetrahydrodipicolinate. L-Aspartate 4-semialdehyde + Pyruvate <=> (2S,4S)-4-Hydroxy-2,3,4,5-tetrahydrodipicolinate + H2O (R10147, EC 4.3.3.7). Catalysed by 4-hydroxy-tetrahydrodipicolinate synthase: SY83_13435, SY83_16325.
4. (2S,4S)-4-Hydroxy-2,3,4,5-tetrahydrodipicolinate => 2,3,4,5-Tetrahydrodipicolinate. 2,3,4,5-Tetrahydrodipicolinate + NAD+ + H2O <=> (2S,4S)-4-Hydroxy-2,3,4,5-tetrahydrodipicolinate + NADH + H+ (R04198, EC 1.17.1.8). Catalysed by 4-hydroxy-tetrahydrodipicolinate reductase: SY83_18440. Alternatively: 2,3,4,5-Tetrahydrodipicolinate + NADP+ + H2O <=> (2S,4S)-4-Hydroxy-2,3,4,5-tetrahydrodipicolinate + NADPH + H+ (R04199, EC 1.17.1.8). Catalysed by 4-hydroxy-tetrahydrodipicolinate reductase: SY83_18440.
5. 2,3,4,5-Tetrahydrodipicolinate <=> LL-2,6-Diaminoheptanedioate. LL-2,6-Diaminoheptanedioate + 2-Oxoglutarate <=> 2,3,4,5-Tetrahydrodipicolinate + L-Glutamate + H2O (R07613, EC 2.6.1.83). Catalysed by LL-diaminopimelate aminotransferase: SY83_15170, SY83_22480.
6. LL-2,6-Diaminoheptanedioate <=> meso-2,6-Diaminoheptanedioate (R02735, EC 5.1.1.7). Catalysed by diaminopimelate epimerase: SY83_15615.
7. meso-2,6-Diaminoheptanedioate => L-Lysine. meso-2,6-Diaminoheptanedioate <=> L-Lysine + CO2 (R00451, EC 4.1.1.20). Catalysed by diaminopimelate decarboxylase: SY83_18890.

Further reactions
* 2-Oxoadipate <=> L-2-Aminoadipate. L-2-Aminoadipate + 2-Oxoglutarate <=> 2-Oxoadipate + L-Glutamate (R01939, EC 2.6.1.39). Catalysed by 2-aminoadipate transaminase: SY83_22215.
* N-Succinyl-2-L-amino-6-oxoheptanedioate <=> N-Succinyl-LL-2,6-diaminoheptanedioate. N-Succinyl-LL-2,6-diaminoheptanedioate + 2-Oxoglutarate <=> N-Succinyl-2-L-amino-6-oxoheptanedioate + L-Glutamate (R04475, EC 2.6.1.17). Catalysed by acetylornithine/N-succinyldiaminopimelate aminotransferase: SY83_11125.
* L-2-Aminoadipate => LysW-gamma-L-alpha-aminoadipate. L-2-Aminoadipate + alpha-Aminoadipate carrier protein LysW + ATP <=> LysW-gamma-L-alpha-aminoadipate + ADP + Orthophosphate (R09775, EC 6.3.2.43). Catalysed by [lysine-biosynthesis-protein LysW]---L-2-aminoadipate ligase: SY83_08915.
* LysW-gamma-L-alpha-aminoadipyl 6-phosphate => LysW-gamma-L-alpha-aminoadipate 6-semialdehyde. LysW-gamma-L-alpha-aminoadipyl 6-phosphate + NADPH + H+ <=> LysW-gamma-L-alpha-aminoadipate 6-semialdehyde + NADP+ + Orthophosphate (R09777, EC 1.2.1.103). Catalysed by [amino group carrier protein]-6-phospho-L-2-aminoadipate/5-phospho-L-glutamate reductase: SY83_08900.
* meso-2,6-Diaminoheptanedioate => UDP-N-acetylmuramoyl-L-alanyl-gamma-D-glutamyl-meso-2,6-diaminopimelate. ATP + UDP-N-acetylmuramoyl-L-alanyl-D-glutamate + meso-2,6-Diaminoheptanedioate <=> ADP + Orthophosphate + UDP-N-acetylmuramoyl-L-alanyl-gamma-D-glutamyl-meso-2,6-diaminopimelate (R02788, EC 6.3.2.13). Catalysed by UDP-N-acetylmuramoyl-L-alanyl-D-glutamate--2,6-diaminopimelate ligase: SY83_15030.
* UDP-N-acetylmuramoyl-L-alanyl-gamma-D-glutamyl-meso-2,6-diaminopimelate => UDP-N-acetylmuramoyl-L-alanyl-D-glutamyl-6-carboxy-L-lysyl-D-alanyl-D-alanine. ATP + UDP-N-acetylmuramoyl-L-alanyl-gamma-D-glutamyl-meso-2,6-diaminopimelate + D-Alanyl-D-alanine <=> ADP + Orthophosphate + UDP-N-acetylmuramoyl-L-alanyl-D-glutamyl-6-carboxy-L-lysyl-D-alanyl-D-alanine (R04617, EC 6.3.2.10). Catalysed by UDP-N-acetylmuramoyl-tripeptide--D-alanyl-D-alanine ligase: SY83_15035.
* L-Homoserine <=> L-Aspartate 4-semialdehyde. L-Homoserine + NAD+ <=> L-Aspartate 4-semialdehyde + NADH + H+ (R01773, EC 1.1.1.3). Catalysed by homoserine dehydrogenase: SY83_13930.
* L-Homoserine <=> L-Aspartate 4-semialdehyde. L-Homoserine + NADP+ <=> L-Aspartate 4-semialdehyde + NADPH + H+ (R01775, EC 1.1.1.3). Catalysed by homoserine dehydrogenase: SY83_13930.

Modules complete in this genome
* Lysine biosynthesis, DAP aminotransferase pathway, aspartate => lysine (M00527)
